# Secondary metabolism > phenolics > flavonoid biosynthesis > flavonol glycosides

Organism: Lotus japonicus
Source: MapMan bin assignment (MapMan store resource 543)

Secondary metabolism > phenolics > flavonoid biosynthesis > flavonol glycosides > flavonol 3-O-glycosyltransferase (3):
- lotjagi4g1v0077500
- lotjagi4g1v0077300
- lotjagi4g1v0077400

Secondary metabolism > phenolics > flavonoid biosynthesis > flavonol glycosides > flavonol-3-O-rhamnosyltransferase (3):
- lotjagi6g1v0348600
- lotjagi4g1v0047500
- lotjagi4g1v0298000

Secondary metabolism > phenolics > flavonoid biosynthesis > flavonol glycosides > flavonol-3-O-glycoside rhamnosyltransferase (2):
- lotjagi2g1v0290000_lc
- lotjagi3g1v0098300

Identifier: 9.2.2.7
Parent bin: Secondary metabolism > phenolics > flavonoid biosynthesis
Child terms with annotated genes: Secondary metabolism > phenolics > flavonoid biosynthesis > flavonol glycosides > flavonol 3-O-glycosyltransferase (3); Secondary metabolism > phenolics > flavonoid biosynthesis > flavonol glycosides > flavonol-3-O-rhamnosyltransferase (3); Secondary metabolism > phenolics > flavonoid biosynthesis > flavonol glycosides > flavonol-3-O-glycoside rhamnosyltransferase (2)
